A KEGG organism pathway
Organism: Azospirillum thiophilum (Prokaryotes > Bacteria > Alphaproteobacteria > Azospirillum)
Genes are placed on KEGG's reference pathway by orthology. The organism may not use every step.

Reaction sequence 1:
1. GTP => (8S)-3',8-Cyclo-7,8-dihydroguanosine 5'-triphosphate. GTP + S-Adenosyl-L-methionine + Reduced acceptor <=> (8S)-3',8-Cyclo-7,8-dihydroguanosine 5'-triphosphate + 5'-Deoxyadenosine + L-Methionine + Acceptor (R09394, EC 4.1.99.22). Catalysed by GTP 3',8-cyclase: AL072_00745.
2. (8S)-3',8-Cyclo-7,8-dihydroguanosine 5'-triphosphate => Precursor Z. (8S)-3',8-Cyclo-7,8-dihydroguanosine 5'-triphosphate + H2O <=> Precursor Z + Diphosphate (R11372, EC 4.6.1.17). Catalysed by cyclic pyranopterin monophosphate synthase: moaC (AL072_11610).
3. Precursor Z => Molybdopterin. Precursor Z + 2 Thiocarboxy-[sulfur-carrier protein] <=> Molybdopterin + 2 Sulfur-carrier protein (R09395, EC 2.8.1.12). Catalysed by molybdopterin synthase catalytic subunit: AL072_12375.
4. Molybdopterin => Adenylated molybdopterin. ATP + Molybdopterin <=> Diphosphate + Adenylated molybdopterin (R09726, EC 2.7.7.75). Catalysed by molybdopterin adenylyltransferase: AL072_28750; molybdopterin adenylyltransferase: AL072_17315.
5. Adenylated molybdopterin => Molybdoenzyme molybdenum cofactor. Adenylated molybdopterin + Molybdate <=> Molybdoenzyme molybdenum cofactor + AMP + H2O (R09735, EC 2.10.1.1). Catalysed by molybdopterin molybdotransferase: AL072_06840, AL072_06845, AL072_10025, AL072_11605, AL072_12385.

Reaction sequence 2 (genes listed for only part of it):
1. GTP => Formamidopyrimidine nucleoside triphosphate. GTP + H2O <=> Formamidopyrimidine nucleoside triphosphate (R00428, EC 3.5.4.16). Catalysed by GTP cyclohydrolase IA: AL072_04810.
2. Formamidopyrimidine nucleoside triphosphate => 2,5-Diaminopyrimidine nucleoside triphosphate. Formamidopyrimidine nucleoside triphosphate + H2O <=> 2,5-Diaminopyrimidine nucleoside triphosphate + Formate (R05046, EC 3.5.4.16). Catalysed by GTP cyclohydrolase IA: AL072_04810.
3. 2,5-Diaminopyrimidine nucleoside triphosphate <=> 2,5-Diamino-6-(5'-triphosphoryl-3',4'-trihydroxy-2'-oxopentyl)-amino-4-oxopyrimidine (R05048, EC 3.5.4.16). Catalysed by GTP cyclohydrolase IA: AL072_04810.
4. 2,5-Diamino-6-(5'-triphosphoryl-3',4'-trihydroxy-2'-oxopentyl)-amino-4-oxopyrimidine => 7,8-Dihydroneopterin 3'-triphosphate. 7,8-Dihydroneopterin 3'-triphosphate + H2O <=> 2,5-Diamino-6-(5'-triphosphoryl-3',4'-trihydroxy-2'-oxopentyl)-amino-4-oxopyrimidine (R04639, EC 3.5.4.16). Catalysed by GTP cyclohydrolase IA: AL072_04810.
5. 7,8-Dihydroneopterin 3'-triphosphate => Dihydroneopterin phosphate. Reaction R04638. No gene is listed for this step.
6. Dihydroneopterin phosphate => 7,8-Dihydroneopterin. Reaction R04621. No gene is listed for this step.
7. 7,8-Dihydroneopterin => 6-(Hydroxymethyl)-7,8-dihydropterin. 7,8-Dihydroneopterin <=> Glycolaldehyde + 6-(Hydroxymethyl)-7,8-dihydropterin (R03504, EC 4.1.2.25). Catalysed by 7,8-dihydroneopterin aldolase/epimerase/oxygenase: AL072_22475, AL072_25095, AL072_26970.
8. 6-(Hydroxymethyl)-7,8-dihydropterin => 6-Hydroxymethyl-7,8-dihydropterin diphosphate. ATP + 6-(Hydroxymethyl)-7,8-dihydropterin <=> AMP + 6-Hydroxymethyl-7,8-dihydropterin diphosphate (R03503, EC 2.7.6.3). Catalysed by 2-amino-4-hydroxy-6-hydroxymethyldihydropteridine diphosphokinase: AL072_22480.
9. From the product of step 7: 6-(Hydroxymethyl)-7,8-dihydropterin => Dihydropteroate. 6-(Hydroxymethyl)-7,8-dihydropterin + 4-Aminobenzoate <=> Dihydropteroate + H2O (R03066, EC 2.5.1.15). Catalysed by dihydropteroate synthase: AL072_27100, AL072_28630.
10. From the product of step 8: 6-Hydroxymethyl-7,8-dihydropterin diphosphate => Dihydropteroate. 6-Hydroxymethyl-7,8-dihydropterin diphosphate + 4-Aminobenzoate <=> Diphosphate + Dihydropteroate (R03067, EC 2.5.1.15). Catalysed by dihydropteroate synthase: AL072_27100, AL072_28630.
11. Dihydropteroate => Dihydrofolate. ATP + Dihydropteroate + L-Glutamate <=> ADP + Orthophosphate + Dihydrofolate (R02237, EC 6.3.2.12, 6.3.2.17). Catalysed by dihydrofolate synthase / folylpolyglutamate synthase: AL072_04070.
12. Dihydrofolate <=> Tetrahydrofolate. Tetrahydrofolate + NAD+ <=> Dihydrofolate + NADH + H+ (R00936, EC 1.5.1.3). Catalysed by dihydrofolate reductase: AL072_04475. Alternatively: Tetrahydrofolate + NADP+ <=> Dihydrofolate + NADPH + H+ (R00939, EC 1.5.1.3). Catalysed by dihydrofolate reductase: AL072_04475.

Reaction sequence 3 (genes listed for only part of it):
1. GTP => Formamidopyrimidine nucleoside triphosphate. Reaction R00428 (AL072_04810), as in step 1 of reaction sequence 2.
2. Formamidopyrimidine nucleoside triphosphate => 2,5-Diaminopyrimidine nucleoside triphosphate. Reaction R05046 (AL072_04810), as in step 2 of reaction sequence 2.
3. 2,5-Diaminopyrimidine nucleoside triphosphate => 2,5-Diamino-6-(5'-triphosphoryl-3',4'-trihydroxy-2'-oxopentyl)-amino-4-oxopyrimidine. Reaction R05048 (AL072_04810), as in step 3 of reaction sequence 2.
4. 2,5-Diamino-6-(5'-triphosphoryl-3',4'-trihydroxy-2'-oxopentyl)-amino-4-oxopyrimidine => 7,8-Dihydroneopterin 3'-triphosphate. Reaction R04639 (AL072_04810), as in step 4 of reaction sequence 2.
5. 7,8-Dihydroneopterin 3'-triphosphate => 6-Carboxy-5,6,7,8-tetrahydropterin. Reaction R09959. No gene is listed for this step.
6. 6-Carboxy-5,6,7,8-tetrahydropterin => 7-Carboxy-7-carbaguanine. Reaction R10002. No gene is listed for this step.
7. 7-Carboxy-7-carbaguanine => 7-Cyano-7-carbaguanine. 2 ATP + Ammonia + 7-Carboxy-7-carbaguanine <=> 2 AMP + 2 Diphosphate + 7-Cyano-7-carbaguanine (R09978, EC 6.3.4.20). Catalysed by 7-cyano-7-deazaguanine synthase: AL072_01320.
8. 7-Cyano-7-carbaguanine => 7-Aminomethyl-7-carbaguanine. 7-Aminomethyl-7-carbaguanine + 2 NADP+ <=> 7-Cyano-7-carbaguanine + 2 NADPH + 2 H+ (R07605, EC 1.7.1.13). Catalysed by 7-cyano-7-deazaguanine reductase: AL072_08425, AL072_20505.

Further reactions:
- GTP => 2,5-Diamino-6-(5-phospho-D-ribosylamino)pyrimidin-4(3H)-one. GTP + 4 H2O <=> Formate + 2,5-Diamino-6-(5-phospho-D-ribosylamino)pyrimidin-4(3H)-one + 2 Orthophosphate (R00425, EC 3.5.4.25). Catalysed by GTP cyclohydrolase II: AL072_03140, AL072_22230; 3,4-dihydroxy 2-butanone 4-phosphate synthase / GTP cyclohydrolase II: AL072_09350.
- 7,8-Dihydroneopterin => 7,8-Dihydroxanthopterin. 7,8-Dihydroneopterin + Oxygen <=> 7,8-Dihydroxanthopterin + Formate + Glycolaldehyde (R11037, EC 1.13.11.81). Catalysed by 7,8-dihydroneopterin aldolase/epimerase/oxygenase: AL072_22475, AL072_25095, AL072_26970.
- 7,8-Dihydroneopterin <=> 7,8-Dihydromonapterin (R11073, EC 5.1.99.8). Catalysed by 7,8-dihydroneopterin aldolase/epimerase/oxygenase: AL072_22475, AL072_25095, AL072_26970.
- Dihydrofolate <=> Folate. Dihydrofolate + NAD+ <=> Folate + NADH + H+ (R02235, EC 1.5.1.3). Catalysed by dihydrofolate reductase: AL072_04475.
- Folate => Tetrahydrofolate. Tetrahydrofolate + 2 NAD+ <=> Folate + 2 NADH + 2 H+ (R00937, EC 1.5.1.3). Catalysed by dihydrofolate reductase: AL072_04475.
- Tetrahydrofolate <=> THF-L-glutamate. ATP + Tetrahydrofolate + L-Glutamate <=> ADP + Orthophosphate + THF-L-glutamate (R00942, EC 6.3.2.17). Catalysed by dihydrofolate synthase / folylpolyglutamate synthase: AL072_04070.
- Folate => Tetrahydrofolate. Tetrahydrofolate + 2 NADP+ <=> Folate + 2 NADPH + 2 H+ (R00940, EC 1.5.1.3). Catalysed by dihydrofolate reductase: AL072_04475.
- Dihydrofolate <=> Folate. Dihydrofolate + NADP+ <=> Folate + NADPH + H+ (R02236, EC 1.5.1.3). Catalysed by dihydrofolate reductase: AL072_04475.
- 4a-Hydroxytetrahydrobiopterin => Dihydrobiopterin. 4a-Hydroxytetrahydrobiopterin <=> Dihydrobiopterin + H2O (R04734, EC 4.2.1.96). Catalysed by 4a-hydroxytetrahydrobiopterin dehydratase: AL072_00570, AL072_03510.
- 7,8-Dihydrobiopterin => Tetrahydrobiopterin. Tetrahydrobiopterin + NADP+ <=> 7,8-Dihydrobiopterin + NADPH + H+ (R11765, EC 1.5.1.3). Catalysed by dihydrofolate reductase: AL072_04475.
- Molybdoenzyme molybdenum cofactor => Guanylyl molybdenum cofactor. Molybdoenzyme molybdenum cofactor + GTP <=> Guanylyl molybdenum cofactor + Diphosphate (R11581, EC 2.7.7.77). Catalysed by molybdenum cofactor guanylyltransferase: AL072_00720.
- Chorismate => 4-Amino-4-deoxychorismate. Chorismate + L-Glutamine <=> 4-Amino-4-deoxychorismate + L-Glutamate (R01716, EC 2.6.1.85). Catalysed by para-aminobenzoate synthetase component I: AL072_14680.
- 5,6,7,8-Tetrahydromethanopterin => Tetrahydrosarcinapterin. ATP + 5,6,7,8-Tetrahydromethanopterin + L-Glutamate <=> ADP + Orthophosphate + Tetrahydrosarcinapterin (R09594, EC 6.3.2.33). Catalysed by tetrahydromethanopterin:alpha-L-glutamate ligase: AL072_27015.
- 5-Phospho-alpha-D-ribose 1-diphosphate + 4-Hydroxybenzoate => 4-(beta-D-Ribofuranosyl)phenol 5'-phosphate. 5-Phospho-alpha-D-ribose 1-diphosphate + 4-Hydroxybenzoate <=> 4-(beta-D-Ribofuranosyl)phenol 5'-phosphate + CO2 + Diphosphate (R11102, EC 2.4.2.54). Catalysed by beta-ribofuranosylaminobenzene 5'-phosphate synthase: AL072_27065.
- THF-polyglutamate <=> THF-polyglutamate. ATP + THF-polyglutamate(n) + L-Glutamate <=> ADP + Orthophosphate + THF-polyglutamate(n+1) (R04241, EC 6.3.2.17). Catalysed by dihydrofolate synthase / folylpolyglutamate synthase: AL072_04070.

Compounds on the reference map, across all species:
GTP; Tetrahydrofolate; 5-Phospho-alpha-D-ribose 1-diphosphate; 4-Hydroxybenzoate; Chorismate; Glycolaldehyde; Dihydrobiopterin; Tetrahydrobiopterin; Dihydrofolate; Folate; 4-Aminobenzoate; Sepiapterin; Dihydropteroate; 5,6,7,8-Tetrahydromethanopterin; 6-(Hydroxymethyl)-7,8-dihydropterin; 2,5-Diamino-6-(5-phospho-D-ribosylamino)pyrimidin-4(3H)-one; Pyrimidodiazepine; 7,8-Dihydrobiopterin; THF-polyglutamate; 6-Pyruvoyltetrahydropterin; 6-Lactoyl-5,6,7,8-tetrahydropterin; 6-Hydroxymethyl-7,8-dihydropterin diphosphate; 7,8-Dihydroneopterin; 7,8-Dihydroneopterin 3'-triphosphate; Formamidopyrimidine nucleoside triphosphate; 2,5-Diaminopyrimidine nucleoside triphosphate; Molybdopterin; Dihydroneopterin phosphate; Neopterin; 7,8-Dihydromethanopterin; 2,5-Diamino-6-(5'-triphosphoryl-3',4'-trihydroxy-2'-oxopentyl)-amino-4-oxopyrimidine; Biopterin; THF-L-glutamate; 4-Amino-4-deoxychorismate; 4a-Hydroxytetrahydrobiopterin; 7-Cyano-7-carbaguanine; 7-Aminomethyl-7-carbaguanine; Molybdoenzyme molybdenum cofactor; Precursor Z; Tetrahydrosarcinapterin; Adenylated molybdopterin; Guanylyl molybdenum cofactor; 6-Carboxy-5,6,7,8-tetrahydropterin; 7-Carboxy-7-carbaguanine; L-threo-Tetrahydrobiopterin; 4-(beta-D-Ribofuranosyl)aniline 5'-phosphate; N-[(7,8-Dihydropterin-6-yl)methyl]-4-(beta-D-ribofuranosyl)aniline 5'-phosphate; 7,8-Dihydroneopterin 2'-phosphate; 7,8-Dihydroneopterin 2',3'-cyclic phosphate; 5,6,7,8-Tetrahydromonapterin; 7,8-Dihydromonapterin; 7,8-Dihydroxanthopterin; 7,8-Dihydromonapterin 3'-triphosphate; 4-(beta-D-Ribofuranosyl)phenol 5'-phosphate; (8S)-3',8-Cyclo-7,8-dihydroguanosine 5'-triphosphate; Cytidylyl molybdenum cofactor; Thio-molybdenum cofactor; 6-(1'-Hydroxy-2'-oxopropyl)-tetrahydropterin

This pathway is Folate biosynthesis - Azospirillum thiophilum.
KEGG pathway ati00790
Class: Metabolism > Metabolism of cofactors and vitamins

Modules complete in this genome:
- Molybdenum cofactor biosynthesis, GTP => molybdenum cofactor (M00880)

Related pathways:
- Purine metabolism; Benzoate degradation; Phenylalanine, tyrosine and tryptophan biosynthesis; One carbon pool by folate; Methane metabolism
